Pentose phosphate pathway in Nocardioides jishulii

Class: Carbohydrate degradation. Proteins placed by automatic annotation (unreviewed entries).

Sub-pathway: D-glyceraldehyde 3-phosphate and beta-D-fructose 6-phosphate from D-ribose 5-phosphate and D-xylulose 5-phosphate (non-oxidative stage)
Step 2 of 3: transaldolase (EC 2.2.1.2). Genes: tal (FC770_07750, A0A4V5TK59)
  D-sedoheptulose 7-phosphate + D-glyceraldehyde 3-phosphate = D-erythrose 4-phosphate + beta-D-fructose 6-phosphate [RHEA:17053]

Sub-pathway: D-ribulose 5-phosphate from D-glucose 6-phosphate (oxidative stage)
Step 1 of 3: glucose-6-phosphate dehydrogenase (NADP(+)) (EC 1.1.1.49); glucose-6-phosphate dehydrogenase [NAD(P)(+)] (EC 1.1.1.363). Genes: zwf (FC770_07740, A0A4U2YQS4)
  D-glucose 6-phosphate + NADP(+) = 6-phospho-D-glucono-1,5-lactone + NADPH + H(+) [RHEA:15841]
Step 2 of 3: 6-phosphogluconolactonase (EC 3.1.1.31). Genes: pgl (FC770_07730, A0A4U2YMV5)
  6-phospho-D-glucono-1,5-lactone + H2O = 6-phospho-D-gluconate + H(+) [RHEA:12556]
